Sphagnum jensenii (part 1 of 3)
===============================

Carbohydrate-active enzymes of this genome, by CAZy family (locus or protein name [GenBank protein]).
Taxonomy ID: 128206
Lineage: cellular organisms; Eukaryota; Viridiplantae; Streptophyta; Streptophytina; Embryophyta; Bryophyta; Sphagnophytina; Sphagnopsida; Sphagnales; Sphagnaceae; Sphagnum
Glycoside Hydrolases (GH) in 520 proteins; GlycosylTransferases (GT) in 770 proteins; Polysaccharide Lyases (PL) in 34 proteins; Carbohydrate Esterases (CE) in 67 proteins; Auxiliary Activitys (AA) in 125 proteins; Carbohydrate-Binding Modules (CBM) in 175 proteins

GH1 (13): CSSPJE2EN1_LOCUS15101 [CAN5966730.1]; CSSPJE2EN2_LOCUS9646 [CAN6076539.1]; CSSPJE2EN2_LOCUS8728 [CAN6075621.1]; CSSPJE2EN2_LOCUS17010 [CAN6083903.1]; CSSPJE2EN2_LOCUS4956 [CAN6071849.1]; CSSPJE2EN2_LOCUS12119 [CAN6079012.1]; CSSPJE2EN2_LOCUS10393 [CAN6077286.1]; CSSPJE2EN1_LOCUS21180 [CAN5972809.1]; CSSPJE2EN1_LOCUS12036 [CAN5963665.1]; CSSPJE2EN1_LOCUS10868 [CAN5962497.1]; CSSPJE2EN1_LOCUS6285 [CAN5957914.1]; CSSPJE2EN1_LOCUS12993 [CAN5964622.1]; CSSPJE2EN1_LOCUS16054 [CAN5967683.1]
GH2 (4): CSSPJE2EN2_LOCUS5437 [CAN6072330.1]; CSSPJE2EN1_LOCUS6884 [CAN5958513.1]; CSSPJE2EN1_LOCUS20675 [CAN5972304.1]; CSSPJE2EN2_LOCUS16609 [CAN6083502.1]
GH3 (14): CSSPJE2EN2_LOCUS20085 [CAN6086978.1]; CSSPJE2EN2_LOCUS13430 (fragment) [CAN6080323.1]; CSSPJE2EN2_LOCUS15634 [CAN6082527.1]; CSSPJE2EN1_LOCUS13980 [CAN5965609.1]; CSSPJE2EN2_LOCUS11229 [CAN6078122.1]; CSSPJE2EN2_LOCUS17662 (fragment) [CAN6084555.1]; CSSPJE2EN1_LOCUS24924 (fragment) [CAN5976553.1]; CSSPJE2EN1_LOCUS19437 [CAN5971066.1]; CSSPJE2EN1_LOCUS211 (fragment) [CAN5951840.1]; CSSPJE2EN2_LOCUS14981 [CAN6081874.1]; CSSPJE2EN2_LOCUS14799 [CAN6081692.1]; CSSPJE2EN2_LOCUS12971 [CAN6079864.1]; CSSPJE2EN1_LOCUS18668 [CAN5970297.1]; CSSPJE2EN1_LOCUS16135 [CAN5967764.1]
GH5 (12): CSSPJE2EN1_LOCUS3225 (fragment) [CAN5954854.1]; CSSPJE2EN2_LOCUS7621 [CAN6074514.1]; CSSPJE2EN1_LOCUS13284 [CAN5964913.1]; CSSPJE2EN2_LOCUS11993 [CAN6078886.1]; CSSPJE2EN1_LOCUS10167 (fragment) [CAN5961796.1]; CSSPJE2EN2_LOCUS10639 [CAN6077532.1]; CSSPJE2EN2_LOCUS8973 [CAN6075866.1]; CSSPJE2EN1_LOCUS12488 (fragment) [CAN5964117.1]; CSSPJE2EN1_LOCUS9501 [CAN5961130.1]; CSSPJE2EN1_LOCUS11164 [CAN5962793.1]; CSSPJE2EN2_LOCUS3781 (fragment) [CAN6070674.1]; CSSPJE2EN1_LOCUS14918 [CAN5966547.1]
GH9 (23): CSSPJE2EN1_LOCUS11004 [CAN5962633.1]; CSSPJE2EN2_LOCUS6407 [CAN6073300.1]; CSSPJE2EN1_LOCUS14068 [CAN5965697.1]; CSSPJE2EN1_LOCUS7956 [CAN5959585.1]; CSSPJE2EN2_LOCUS14667 [CAN6081560.1]; CSSPJE2EN2_LOCUS10518 [CAN6077411.1]; CSSPJE2EN1_LOCUS2164 [CAN5953793.1]; CSSPJE2EN1_LOCUS5979 [CAN5957608.1]; CSSPJE2EN2_LOCUS4718 [CAN6071611.1]; CSSPJE2EN1_LOCUS4728 [CAN5956357.1]; CSSPJE2EN1_LOCUS9119 [CAN5960748.1]; CSSPJE2EN2_LOCUS3722 [CAN6070615.1]; CSSPJE2EN2_LOCUS9203 [CAN6076096.1]; CSSPJE2EN1_LOCUS13146 [CAN5964775.1]; CSSPJE2EN2_LOCUS7309 [CAN6074202.1]; CSSPJE2EN1_LOCUS18304 [CAN5969933.1]; CSSPJE2EN2_LOCUS1712 [CAN6068605.1]; CSSPJE2EN2_LOCUS11303 [CAN6078196.1]; CSSPJE2EN1_LOCUS4816 [CAN5956445.1]; CSSPJE2EN2_LOCUS3792 [CAN6070685.1]; CSSPJE2EN2_LOCUS19735 [CAN6086628.1]; CSSPJE2EN2_LOCUS8845 [CAN6075738.1]; CSSPJE2EN1_LOCUS11482 [CAN5963111.1]
GH9+CBM49 (5): CSSPJE2EN2_LOCUS10767 [CAN6077660.1]; CSSPJE2EN1_LOCUS24512 [CAN5976141.1]; CSSPJE2EN1_LOCUS24777 [CAN5976406.1]; CSSPJE2EN1_LOCUS13456 [CAN5965085.1]; CSSPJE2EN2_LOCUS19969 [CAN6086862.1]
GH13 (17): CSSPJE2EN1_LOCUS6278 [CAN5957907.1]; CSSPJE2EN2_LOCUS10557 [CAN6077450.1]; CSSPJE2EN2_LOCUS1807 [CAN6068700.1]; CSSPJE2EN1_LOCUS14621 [CAN5966250.1]; CSSPJE2EN2_LOCUS13885 [CAN6080778.1]; CSSPJE2EN1_LOCUS14973 [CAN5966602.1]; CSSPJE2EN1_LOCUS8875 [CAN5960504.1]; CSSPJE2EN2_LOCUS8439 [CAN6075332.1]; CSSPJE2EN2_LOCUS7123 [CAN6074016.1]; CSSPJE2EN1_LOCUS10517 [CAN5962146.1]; CSSPJE2EN1_LOCUS13192 [CAN5964821.1]; CSSPJE2EN2_LOCUS8443 [CAN6075336.1]; CSSPJE2EN2_LOCUS12043 [CAN6078936.1]; CSSPJE2EN1_LOCUS17317 [CAN5968946.1]; CSSPJE2EN1_LOCUS2328 [CAN5953957.1]; CSSPJE2EN2_LOCUS4950 [CAN6071843.1]; CSSPJE2EN2_LOCUS11756 [CAN6078649.1]
GH14 (18): CSSPJE2EN2_LOCUS4518 [CAN6071411.1]; CSSPJE2EN2_LOCUS1688 [CAN6068581.1]; CSSPJE2EN2_LOCUS1694 [CAN6068587.1]; CSSPJE2EN2_LOCUS5639 [CAN6072532.1]; CSSPJE2EN1_LOCUS5009 [CAN5956638.1]; CSSPJE2EN1_LOCUS2162 [CAN5953791.1]; CSSPJE2EN1_LOCUS5744 [CAN5957373.1]; CSSPJE2EN1_LOCUS2268 [CAN5953897.1]; CSSPJE2EN2_LOCUS18528 [CAN6085421.1]; CSSPJE2EN1_LOCUS2136 [CAN5953765.1]; CSSPJE2EN2_LOCUS1692 (fragment) [CAN6068585.1]; CSSPJE2EN1_LOCUS7117 [CAN5958746.1]; CSSPJE2EN1_LOCUS2140 [CAN5953769.1]; CSSPJE2EN2_LOCUS1710 [CAN6068603.1]; CSSPJE2EN2_LOCUS7803 [CAN6074696.1]; CSSPJE2EN2_LOCUS4057 [CAN6070950.1]; CSSPJE2EN1_LOCUS23061 [CAN5974690.1]; CSSPJE2EN1_LOCUS9720 [CAN5961349.1]
GH16 (51): CSSPJE2EN2_LOCUS4784 [CAN6071677.1]; CSSPJE2EN2_LOCUS19153 [CAN6086046.1]; CSSPJE2EN2_LOCUS2065 [CAN6068958.1]; CSSPJE2EN2_LOCUS6118 [CAN6073011.1]; CSSPJE2EN2_LOCUS7330 [CAN6074223.1]; CSSPJE2EN1_LOCUS10967 [CAN5962596.1]; CSSPJE2EN1_LOCUS15946 [CAN5967575.1]; CSSPJE2EN2_LOCUS7095 [CAN6073988.1]; CSSPJE2EN2_LOCUS12816 [CAN6079709.1]; CSSPJE2EN1_LOCUS11231 [CAN5962860.1]; CSSPJE2EN2_LOCUS9237 [CAN6076130.1]; CSSPJE2EN2_LOCUS1763 [CAN6068656.1]; CSSPJE2EN1_LOCUS6070 [CAN5957699.1]; CSSPJE2EN1_LOCUS16707 [CAN5968336.1]; CSSPJE2EN2_LOCUS4844 [CAN6071737.1]; CSSPJE2EN1_LOCUS19860 [CAN5971489.1]; CSSPJE2EN2_LOCUS5877 [CAN6072770.1]; CSSPJE2EN1_LOCUS15945 [CAN5967574.1]; CSSPJE2EN2_LOCUS8814 [CAN6075707.1]; CSSPJE2EN1_LOCUS23770 [CAN5975399.1]; CSSPJE2EN1_LOCUS2254 [CAN5953883.1]; CSSPJE2EN2_LOCUS13436 [CAN6080329.1]; CSSPJE2EN2_LOCUS10481 [CAN6077374.1]; CSSPJE2EN1_LOCUS2626 [CAN5954255.1]; CSSPJE2EN1_LOCUS8835 [CAN5960464.1]; CSSPJE2EN2_LOCUS5257 [CAN6072150.1]; CSSPJE2EN2_LOCUS15971 [CAN6082864.1]; CSSPJE2EN1_LOCUS7256 [CAN5958885.1]; CSSPJE2EN2_LOCUS10532 [CAN6077425.1]; CSSPJE2EN1_LOCUS6134 [CAN5957763.1]; CSSPJE2EN2_LOCUS5872 [CAN6072765.1]; CSSPJE2EN2_LOCUS9022 [CAN6075915.1]; CSSPJE2EN2_LOCUS6117 [CAN6073010.1]; CSSPJE2EN1_LOCUS9145 [CAN5960774.1]; CSSPJE2EN1_LOCUS11531 [CAN5963160.1]; CSSPJE2EN1_LOCUS7935 [CAN5959564.1]; CSSPJE2EN1_LOCUS7262 [CAN5958891.1]; CSSPJE2EN2_LOCUS6120 [CAN6073013.1]; CSSPJE2EN1_LOCUS6655 [CAN5958284.1]; CSSPJE2EN1_LOCUS7608 [CAN5959237.1]; CSSPJE2EN1_LOCUS7610 [CAN5959239.1]; CSSPJE2EN1_LOCUS13107 [CAN5964736.1]; CSSPJE2EN1_LOCUS23328 [CAN5974957.1]; CSSPJE2EN2_LOCUS12815 [CAN6079708.1]; CSSPJE2EN2_LOCUS4846 [CAN6071739.1]; CSSPJE2EN1_LOCUS6136 [CAN5957765.1]; CSSPJE2EN1_LOCUS19025 [CAN5970654.1]; CSSPJE2EN2_LOCUS5259 [CAN6072152.1]; CSSPJE2EN1_LOCUS7607 [CAN5959236.1]; CSSPJE2EN1_LOCUS13161 [CAN5964790.1]; CSSPJE2EN2_LOCUS18742 [CAN6085635.1]
GH16+GH16 (3): CSSPJE2EN2_LOCUS17724 [CAN6084617.1]; CSSPJE2EN1_LOCUS6656 [CAN5958285.1]; CSSPJE2EN1_LOCUS22113 [CAN5973742.1]
GH17 (21): CSSPJE2EN1_LOCUS19639 [CAN5971268.1]; CSSPJE2EN1_LOCUS7597 [CAN5959226.1]; CSSPJE2EN2_LOCUS15790 [CAN6082683.1]; CSSPJE2EN2_LOCUS9915 [CAN6076808.1]; CSSPJE2EN1_LOCUS5290 [CAN5956919.1]; CSSPJE2EN2_LOCUS20372 [CAN6087265.1]; CSSPJE2EN2_LOCUS4192 [CAN6071085.1]; CSSPJE2EN1_LOCUS24411 [CAN5976040.1]; CSSPJE2EN2_LOCUS6030 [CAN6072923.1]; CSSPJE2EN2_LOCUS17989 [CAN6084882.1]; CSSPJE2EN1_LOCUS21087 [CAN5972716.1]; CSSPJE2EN1_LOCUS25276 [CAN5976905.1]; CSSPJE2EN1_LOCUS22411 [CAN5974040.1]; CSSPJE2EN2_LOCUS18473 [CAN6085366.1]; CSSPJE2EN1_LOCUS22993 [CAN5974622.1]; CSSPJE2EN2_LOCUS16945 [CAN6083838.1]; CSSPJE2EN2_LOCUS6108 [CAN6073001.1]; CSSPJE2EN2_LOCUS19653 [CAN6086546.1]; CSSPJE2EN1_LOCUS20160 [CAN5971789.1]; CSSPJE2EN2_LOCUS16224 [CAN6083117.1]; CSSPJE2EN2_LOCUS9917 [CAN6076810.1]
GH17+CBM43 (33): CSSPJE2EN2_LOCUS13772 [CAN6080665.1]; CSSPJE2EN1_LOCUS14452 [CAN5966081.1]; CSSPJE2EN2_LOCUS4796 [CAN6071689.1]; CSSPJE2EN2_LOCUS1689 [CAN6068582.1]; CSSPJE2EN1_LOCUS24865 [CAN5976494.1]; CSSPJE2EN1_LOCUS8286 [CAN5959915.1]; CSSPJE2EN1_LOCUS8919 [CAN5960548.1]; CSSPJE2EN1_LOCUS4237 [CAN5955866.1]; CSSPJE2EN2_LOCUS19075 [CAN6085968.1]; CSSPJE2EN2_LOCUS13316 [CAN6080209.1]; CSSPJE2EN1_LOCUS16566 [CAN5968195.1]; CSSPJE2EN2_LOCUS7340 [CAN6074233.1]; CSSPJE2EN2_LOCUS11628 [CAN6078521.1]; CSSPJE2EN2_LOCUS1735 [CAN6068628.1]; CSSPJE2EN2_LOCUS6656 [CAN6073549.1]; CSSPJE2EN1_LOCUS9099 [CAN5960728.1]; CSSPJE2EN1_LOCUS2210 [CAN5953839.1]; CSSPJE2EN1_LOCUS19060 [CAN5970689.1]; CSSPJE2EN2_LOCUS6626 [CAN6073519.1]; CSSPJE2EN1_LOCUS8250 [CAN5959879.1]; CSSPJE2EN1_LOCUS2137 [CAN5953766.1]; CSSPJE2EN2_LOCUS7290 [CAN6074183.1]; CSSPJE2EN2_LOCUS1409 [CAN6068302.1]; CSSPJE2EN2_LOCUS18638 [CAN6085531.1]; CSSPJE2EN1_LOCUS9158 [CAN5960787.1]; CSSPJE2EN1_LOCUS23199 [CAN5974828.1]; CSSPJE2EN1_LOCUS7486 [CAN5959115.1]; CSSPJE2EN1_LOCUS1742 [CAN5953371.1]; CSSPJE2EN1_LOCUS17172 [CAN5968801.1]; CSSPJE2EN2_LOCUS3358 [CAN6070251.1]; CSSPJE2EN1_LOCUS6082 [CAN5957711.1]; CSSPJE2EN2_LOCUS15301 [CAN6082194.1]; CSSPJE2EN2_LOCUS7153 [CAN6074046.1]
GH17+GH17 (1): CSSPJE2EN2_LOCUS9916 [CAN6076809.1]
GH17+GH17+GH17 (1): CSSPJE2EN1_LOCUS12375 [CAN5964004.1]
GH18 (8): CSSPJE2EN1_LOCUS13165 [CAN5964794.1]; CSSPJE2EN1_LOCUS13054 [CAN5964683.1]; CSSPJE2EN1_LOCUS13049 [CAN5964678.1]; CSSPJE2EN2_LOCUS10538 [CAN6077431.1]; CSSPJE2EN1_LOCUS13166 [CAN5964795.1]; CSSPJE2EN1_LOCUS13063 [CAN5964692.1]; CSSPJE2EN2_LOCUS10537 [CAN6077430.1]; CSSPJE2EN1_LOCUS13047 [CAN5964676.1]
GH19 (14): CSSPJE2EN2_LOCUS7975 [CAN6074868.1]; CSSPJE2EN1_LOCUS24954 [CAN5976583.1]; CSSPJE2EN2_LOCUS3563 [CAN6070456.1]; CSSPJE2EN2_LOCUS3565 (fragment) [CAN6070458.1]; CSSPJE2EN2_LOCUS8048 [CAN6074941.1]; CSSPJE2EN1_LOCUS4507 [CAN5956136.1]; CSSPJE2EN2_LOCUS9926 [CAN6076819.1]; CSSPJE2EN1_LOCUS5681 [CAN5957310.1]; CSSPJE2EN2_LOCUS19625 [CAN6086518.1]; CSSPJE2EN1_LOCUS4516 [CAN5956145.1]; CSSPJE2EN2_LOCUS20113 [CAN6087006.1]; CSSPJE2EN1_LOCUS10040 [CAN5961669.1]; CSSPJE2EN1_LOCUS12391 [CAN5964020.1]; CSSPJE2EN2_LOCUS4466 [CAN6071359.1]
GH20 (6): CSSPJE2EN1_LOCUS22401 [CAN5974030.1]; CSSPJE2EN2_LOCUS17978 [CAN6084871.1]; CSSPJE2EN2_LOCUS11074 [CAN6077967.1]; CSSPJE2EN1_LOCUS20004 [CAN5971633.1]; CSSPJE2EN2_LOCUS16096 [CAN6082989.1]; CSSPJE2EN1_LOCUS13779 [CAN5965408.1]
GH22 (2): CSSPJE2EN2_LOCUS377 [CAN6067270.1]; CSSPJE2EN1_LOCUS518 [CAN5952147.1]
GH27 (4): CSSPJE2EN1_LOCUS14366 [CAN5965995.1]; CSSPJE2EN1_LOCUS15349 [CAN5966978.1]; CSSPJE2EN2_LOCUS11543 [CAN6078436.1]; CSSPJE2EN2_LOCUS12346 [CAN6079239.1]
GH28 (23): CSSPJE2EN1_LOCUS18354 [CAN5969983.1]; CSSPJE2EN1_LOCUS2477 [CAN5954106.1]; CSSPJE2EN2_LOCUS2520 [CAN6069413.1]; CSSPJE2EN2_LOCUS20233 [CAN6087126.1]; CSSPJE2EN1_LOCUS3203 (fragment) [CAN5954832.1]; CSSPJE2EN1_LOCUS17729 [CAN5969358.1]; CSSPJE2EN2_LOCUS1122 [CAN6068015.1]; CSSPJE2EN1_LOCUS4243 (fragment) [CAN5955872.1]; CSSPJE2EN2_LOCUS16216 [CAN6083109.1]; CSSPJE2EN1_LOCUS16226 [CAN5967855.1]; CSSPJE2EN2_LOCUS3363 (fragment) [CAN6070256.1]; CSSPJE2EN2_LOCUS14053 [CAN6080946.1]; CSSPJE2EN1_LOCUS23840 (fragment) [CAN5975469.1]; CSSPJE2EN1_LOCUS1391 [CAN5953020.1]; CSSPJE2EN1_LOCUS25107 [CAN5976736.1]; CSSPJE2EN2_LOCUS14706 [CAN6081599.1]; CSSPJE2EN2_LOCUS14212 [CAN6081105.1]; CSSPJE2EN2_LOCUS13051 [CAN6079944.1]; CSSPJE2EN1_LOCUS3036 [CAN5954665.1]; CSSPJE2EN1_LOCUS17528 [CAN5969157.1]; CSSPJE2EN2_LOCUS19201 (fragment) [CAN6086094.1]; CSSPJE2EN2_LOCUS2382 [CAN6069275.1]; CSSPJE2EN2_LOCUS1935 [CAN6068828.1]
GH28+GH28 (1): CSSPJE2EN1_LOCUS20151 (fragment) [CAN5971780.1]
GH29 (2): CSSPJE2EN2_LOCUS14082 [CAN6080975.1]; CSSPJE2EN1_LOCUS17566 [CAN5969195.1]
GH30 (2): CSSPJE2EN1_LOCUS8375 [CAN5960004.1]; CSSPJE2EN2_LOCUS6700 [CAN6073593.1]
GH31 (19): CSSPJE2EN2_LOCUS1493 [CAN6068386.1]; CSSPJE2EN2_LOCUS2516 [CAN6069409.1]; CSSPJE2EN1_LOCUS594 (fragment) [CAN5952223.1]; CSSPJE2EN2_LOCUS14796 [CAN6081689.1]; CSSPJE2EN2_LOCUS6306 [CAN6073199.1]; CSSPJE2EN1_LOCUS3198 [CAN5954827.1]; CSSPJE2EN2_LOCUS12695 [CAN6079588.1]; CSSPJE2EN1_LOCUS9988 (fragment) [CAN5961617.1]; CSSPJE2EN1_LOCUS17706 (fragment) [CAN5969335.1]; CSSPJE2EN2_LOCUS14818 [CAN6081711.1]; CSSPJE2EN1_LOCUS9985 [CAN5961614.1]; CSSPJE2EN1_LOCUS1844 [CAN5953473.1]; CSSPJE2EN1_LOCUS15924 [CAN5967553.1]; CSSPJE2EN1_LOCUS18484 [CAN5970113.1]; CSSPJE2EN2_LOCUS12825 (fragment) [CAN6079718.1]; CSSPJE2EN1_LOCUS7834 [CAN5959463.1]; CSSPJE2EN2_LOCUS8002 [CAN6074895.1]; CSSPJE2EN1_LOCUS18465 [CAN5970094.1]; CSSPJE2EN2_LOCUS14195 [CAN6081088.1]
GH32 (36): CSSPJE2EN1_LOCUS10158 [CAN5961787.1]; CSSPJE2EN2_LOCUS12447 [CAN6079340.1]; CSSPJE2EN2_LOCUS18340 [CAN6085233.1]; CSSPJE2EN2_LOCUS18567 [CAN6085460.1]; CSSPJE2EN1_LOCUS6858 [CAN5958487.1]; CSSPJE2EN1_LOCUS11465 [CAN5963094.1]; CSSPJE2EN1_LOCUS15471 [CAN5967100.1]; CSSPJE2EN1_LOCUS8838 [CAN5960467.1]; CSSPJE2EN1_LOCUS10815 [CAN5962444.1]; CSSPJE2EN2_LOCUS8141 [CAN6075034.1]; CSSPJE2EN1_LOCUS13338 [CAN5964967.1]; CSSPJE2EN2_LOCUS9010 [CAN6075903.1]; CSSPJE2EN2_LOCUS8145 [CAN6075038.1]; CSSPJE2EN2_LOCUS12648 [CAN6079541.1]; CSSPJE2EN1_LOCUS10153 [CAN5961782.1]; CSSPJE2EN2_LOCUS9185 [CAN6076078.1]; CSSPJE2EN1_LOCUS15412 (fragment) [CAN5967041.1]; CSSPJE2EN2_LOCUS7098 [CAN6073991.1]; CSSPJE2EN1_LOCUS18535 (fragment) [CAN5970164.1]; CSSPJE2EN2_LOCUS14875 (fragment) [CAN6081768.1]; CSSPJE2EN2_LOCUS8691 [CAN6075584.1]; CSSPJE2EN1_LOCUS11216 [CAN5962845.1]; CSSPJE2EN1_LOCUS18813 [CAN5970442.1]; CSSPJE2EN2_LOCUS8146 [CAN6075039.1]; CSSPJE2EN1_LOCUS21532 [CAN5973161.1]; CSSPJE2EN1_LOCUS22822 [CAN5974451.1]; CSSPJE2EN1_LOCUS15743 [CAN5967372.1]; CSSPJE2EN2_LOCUS10675 [CAN6077568.1]; CSSPJE2EN1_LOCUS10157 [CAN5961786.1]; CSSPJE2EN2_LOCUS13365 [CAN6080258.1]; CSSPJE2EN1_LOCUS23112 [CAN5974741.1]; CSSPJE2EN2_LOCUS17236 [CAN6084129.1]; CSSPJE2EN1_LOCUS15034 (fragment) [CAN5966663.1]; CSSPJE2EN2_LOCUS15099 [CAN6081992.1]; CSSPJE2EN1_LOCUS16662 [CAN5968291.1]; CSSPJE2EN2_LOCUS12395 (fragment) [CAN6079288.1]
GH32+GH32 (1): CSSPJE2EN2_LOCUS5416 [CAN6072309.1]
GH33 (2): CSSPJE2EN1_LOCUS22963 [CAN5974592.1]; CSSPJE2EN2_LOCUS18446 [CAN6085339.1]
GH35 (6): CSSPJE2EN1_LOCUS8009 [CAN5959638.1]; CSSPJE2EN2_LOCUS17520 [CAN6084413.1]; CSSPJE2EN2_LOCUS6451 [CAN6073344.1]; CSSPJE2EN1_LOCUS21881 [CAN5973510.1]; CSSPJE2EN1_LOCUS11080 [CAN5962709.1]; CSSPJE2EN2_LOCUS8901 [CAN6075794.1]
GH36 (2): CSSPJE2EN2_LOCUS465 [CAN6067358.1]; CSSPJE2EN1_LOCUS626 [CAN5952255.1]
GH37 (6): CSSPJE2EN2_LOCUS18549 [CAN6085442.1]; CSSPJE2EN1_LOCUS19369 [CAN5970998.1]; CSSPJE2EN1_LOCUS19637 (fragment) [CAN5971266.1]; CSSPJE2EN2_LOCUS15788 [CAN6082681.1]; CSSPJE2EN2_LOCUS15575 [CAN6082468.1]; CSSPJE2EN1_LOCUS23088 [CAN5974717.1]
GH38 (8): CSSPJE2EN2_LOCUS12928 [CAN6079821.1]; CSSPJE2EN2_LOCUS815 [CAN6067708.1]; CSSPJE2EN1_LOCUS24540 (fragment) [CAN5976169.1]; CSSPJE2EN1_LOCUS6893 [CAN5958522.1]; CSSPJE2EN1_LOCUS1023 [CAN5952652.1]; CSSPJE2EN1_LOCUS16082 [CAN5967711.1]; CSSPJE2EN2_LOCUS5447 [CAN6072340.1]; CSSPJE2EN1_LOCUS6896 (fragment) [CAN5958525.1]
GH43 (4): CSSPJE2EN2_LOCUS11199 [CAN6078092.1]; CSSPJE2EN1_LOCUS13947 [CAN5965576.1]; CSSPJE2EN2_LOCUS18965 [CAN6085858.1]; CSSPJE2EN1_LOCUS23567 [CAN5975196.1]
GH47 (10): CSSPJE2EN2_LOCUS5348 [CAN6072241.1]; CSSPJE2EN1_LOCUS20898 [CAN5972527.1]; CSSPJE2EN2_LOCUS19511 [CAN6086404.1]; CSSPJE2EN1_LOCUS20610 [CAN5972239.1]; CSSPJE2EN1_LOCUS6767 [CAN5958396.1]; CSSPJE2EN1_LOCUS24207 [CAN5975836.1]; CSSPJE2EN2_LOCUS16564 [CAN6083457.1]; CSSPJE2EN2_LOCUS16785 [CAN6083678.1]; CSSPJE2EN1_LOCUS22738 [CAN5974367.1]; CSSPJE2EN2_LOCUS18267 [CAN6085160.1]
GH51 (2): CSSPJE2EN1_LOCUS11930 [CAN5963559.1]; CSSPJE2EN2_LOCUS9558 [CAN6076451.1]
GH53 (2): CSSPJE2EN2_LOCUS14908 [CAN6081801.1]; CSSPJE2EN1_LOCUS18591 [CAN5970220.1]
GH63 (12): CSSPJE2EN1_LOCUS13150 [CAN5964779.1]; CSSPJE2EN2_LOCUS4893 [CAN6071786.1]; CSSPJE2EN2_LOCUS12708 (fragment) [CAN6079601.1]; CSSPJE2EN2_LOCUS17615 [CAN6084508.1]; CSSPJE2EN1_LOCUS15910 [CAN5967539.1]; CSSPJE2EN1_LOCUS21980 [CAN5973609.1]; CSSPJE2EN2_LOCUS6222 [CAN6073115.1]; CSSPJE2EN2_LOCUS10523 [CAN6077416.1]; CSSPJE2EN1_LOCUS6202 [CAN5957831.1]; CSSPJE2EN1_LOCUS7729 [CAN5959358.1]; CSSPJE2EN1_LOCUS13573 [CAN5965202.1]; CSSPJE2EN2_LOCUS10883 [CAN6077776.1]
GH77 (2): CSSPJE2EN2_LOCUS16333 [CAN6083226.1]; CSSPJE2EN1_LOCUS20323 [CAN5971952.1]
GH78 (1): CSSPJE2EN1_LOCUS12439 [CAN5964068.1]
GH79 (5): CSSPJE2EN1_LOCUS19028 (fragment) [CAN5970657.1]; CSSPJE2EN2_LOCUS4787 [CAN6071680.1]; CSSPJE2EN2_LOCUS6615 [CAN6073508.1]; CSSPJE2EN1_LOCUS6073 [CAN5957702.1]; CSSPJE2EN1_LOCUS8238 [CAN5959867.1]
GH81 (3): CSSPJE2EN2_LOCUS5205 [CAN6072098.1]; CSSPJE2EN2_LOCUS5636 [CAN6072529.1]; CSSPJE2EN1_LOCUS6593 [CAN5958222.1]
GH85 (2): CSSPJE2EN1_LOCUS10626 [CAN5962255.1]; CSSPJE2EN2_LOCUS8534 [CAN6075427.1]
GH89 (3): CSSPJE2EN1_LOCUS20639 (fragment) [CAN5972268.1]; CSSPJE2EN1_LOCUS13840 [CAN5965469.1]; CSSPJE2EN2_LOCUS11120 (fragment) [CAN6078013.1]
GH95 (2): CSSPJE2EN2_LOCUS8296 [CAN6075189.1]; CSSPJE2EN1_LOCUS10341 [CAN5961970.1]
GH100 (15): CSSPJE2EN2_LOCUS15229 [CAN6082122.1]; CSSPJE2EN2_LOCUS18233 [CAN6085126.1]; CSSPJE2EN1_LOCUS20845 [CAN5972474.1]; CSSPJE2EN1_LOCUS15178 (fragment) [CAN5966807.1]; CSSPJE2EN2_LOCUS16748 [CAN6083641.1]; CSSPJE2EN1_LOCUS15506 [CAN5967135.1]; CSSPJE2EN1_LOCUS18787 [CAN5970416.1]; CSSPJE2EN1_LOCUS18964 [CAN5970593.1]; CSSPJE2EN2_LOCUS12955 [CAN6079848.1]; CSSPJE2EN1_LOCUS16117 [CAN5967746.1]; CSSPJE2EN2_LOCUS12475 [CAN6079368.1]; CSSPJE2EN2_LOCUS12188 [CAN6079081.1]; CSSPJE2EN2_LOCUS16287 (fragment) [CAN6083180.1]; CSSPJE2EN1_LOCUS22696 [CAN5974325.1]; CSSPJE2EN2_LOCUS15073 [CAN6081966.1]
GH103 (2): CSSPJE2EN2_LOCUS7059 [CAN6073952.1]; CSSPJE2EN1_LOCUS8779 [CAN5960408.1]
GH105 (2): CSSPJE2EN1_LOCUS8822 [CAN5960451.1]; CSSPJE2EN2_LOCUS7086 [CAN6073979.1]
GH116 (6): CSSPJE2EN1_LOCUS22837 [CAN5974466.1]; CSSPJE2EN2_LOCUS3555 [CAN6070448.1]; CSSPJE2EN2_LOCUS11314 [CAN6078207.1]; CSSPJE2EN1_LOCUS14084 (fragment) [CAN5965713.1]; CSSPJE2EN1_LOCUS4487 [CAN5956116.1]; CSSPJE2EN2_LOCUS18356 [CAN6085249.1]
GH117 (1): CSSPJE2EN2_LOCUS14861 (fragment) [CAN6081754.1]
GH123 (2): CSSPJE2EN2_LOCUS10180 [CAN6077073.1]; CSSPJE2EN1_LOCUS12735 [CAN5964364.1]
GH146 (2): CSSPJE2EN1_LOCUS13792 [CAN5965421.1]; CSSPJE2EN2_LOCUS11085 [CAN6077978.1]
GH152 (40): CSSPJE2EN2_LOCUS12711 [CAN6079604.1]; CSSPJE2EN1_LOCUS6004 (fragment) [CAN5957633.1]; CSSPJE2EN1_LOCUS17133 (fragment) [CAN5968762.1]; CSSPJE2EN2_LOCUS4765 (fragment) [CAN6071658.1]; CSSPJE2EN1_LOCUS7841 [CAN5959470.1]; CSSPJE2EN2_LOCUS4729 [CAN6071622.1]; CSSPJE2EN1_LOCUS17145 (fragment) [CAN5968774.1]; CSSPJE2EN1_LOCUS6331 [CAN5957960.1]; CSSPJE2EN1_LOCUS23928 (fragment) [CAN5975557.1]; CSSPJE2EN2_LOCUS4987 [CAN6071880.1]; CSSPJE2EN2_LOCUS13749 (fragment) [CAN6080642.1]; CSSPJE2EN2_LOCUS19292 (fragment) [CAN6086185.1]; CSSPJE2EN1_LOCUS6006 (fragment) [CAN5957635.1]; CSSPJE2EN1_LOCUS17144 (fragment) [CAN5968773.1]; CSSPJE2EN1_LOCUS23657 (fragment) [CAN5975286.1]; CSSPJE2EN1_LOCUS15905 [CAN5967534.1]; CSSPJE2EN2_LOCUS13751 (fragment) [CAN6080644.1]; CSSPJE2EN2_LOCUS15064 (fragment) [CAN6081957.1]; CSSPJE2EN2_LOCUS8195 (fragment) [CAN6075088.1]; CSSPJE2EN1_LOCUS17132 (fragment) [CAN5968761.1]; CSSPJE2EN2_LOCUS8864 [CAN6075757.1]; CSSPJE2EN1_LOCUS17128 (fragment) [CAN5968757.1]; CSSPJE2EN2_LOCUS17940 (fragment) [CAN6084833.1]; CSSPJE2EN1_LOCUS17141 (fragment) [CAN5968770.1]; CSSPJE2EN1_LOCUS3284 [CAN5954913.1]; CSSPJE2EN2_LOCUS13754 (fragment) [CAN6080647.1]; CSSPJE2EN1_LOCUS6045 (fragment) [CAN5957674.1]; CSSPJE2EN1_LOCUS17140 (fragment) [CAN5968769.1]; CSSPJE2EN1_LOCUS19453 (fragment) [CAN5971082.1]; CSSPJE2EN1_LOCUS11035 [CAN5962664.1]; CSSPJE2EN1_LOCUS5993 (fragment) [CAN5957622.1]; CSSPJE2EN2_LOCUS13752 (fragment) [CAN6080645.1]; CSSPJE2EN1_LOCUS22363 (fragment) [CAN5973992.1]; CSSPJE2EN2_LOCUS15648 (fragment) [CAN6082541.1]; CSSPJE2EN1_LOCUS23658 (fragment) [CAN5975287.1]; CSSPJE2EN2_LOCUS2572 [CAN6069465.1]; CSSPJE2EN2_LOCUS4730 (fragment) [CAN6071623.1]; CSSPJE2EN1_LOCUS10225 (fragment) [CAN5961854.1]; CSSPJE2EN1_LOCUS17148 (fragment) [CAN5968777.1]; CSSPJE2EN1_LOCUS17130 (fragment) [CAN5968759.1]
GH188 (4): CSSPJE2EN2_LOCUS16546 [CAN6083439.1]; CSSPJE2EN2_LOCUS18071 [CAN6084964.1]; CSSPJE2EN1_LOCUS22499 [CAN5974128.1]; CSSPJE2EN1_LOCUS20590 [CAN5972219.1]
GHnc (8): CSSPJE2EN1_LOCUS9075 [CAN5960704.1]; CSSPJE2EN1_LOCUS13616 (fragment) [CAN5965245.1]; CSSPJE2EN1_LOCUS19109 (fragment) [CAN5970738.1]; CSSPJE2EN2_LOCUS14732 [CAN6081625.1]; CSSPJE2EN1_LOCUS18524 [CAN5970153.1]; CSSPJE2EN2_LOCUS3907 [CAN6070800.1]; CSSPJE2EN2_LOCUS15349 (fragment) [CAN6082242.1]; CSSPJE2EN2_LOCUS7270 [CAN6074163.1]
GHnc+GHnc (1): CSSPJE2EN1_LOCUS4946 [CAN5956575.1]
GT1 (43): CSSPJE2EN2_LOCUS11825 [CAN6078718.1]; CSSPJE2EN2_LOCUS9525 [CAN6076418.1]; CSSPJE2EN1_LOCUS2231 [CAN5953860.1]; CSSPJE2EN1_LOCUS3041 [CAN5954670.1]; CSSPJE2EN1_LOCUS18752 (fragment) [CAN5970381.1]; CSSPJE2EN2_LOCUS13556 [CAN6080449.1]; CSSPJE2EN1_LOCUS4152 [CAN5955781.1]; CSSPJE2EN1_LOCUS17270 [CAN5968899.1]; CSSPJE2EN2_LOCUS15036 [CAN6081929.1]; CSSPJE2EN2_LOCUS11823 [CAN6078716.1]; CSSPJE2EN2_LOCUS3537 [CAN6070430.1]; CSSPJE2EN2_LOCUS8558 (fragment) [CAN6075451.1]; CSSPJE2EN2_LOCUS12566 (fragment) [CAN6079459.1]; CSSPJE2EN1_LOCUS111 [CAN5951740.1]; CSSPJE2EN1_LOCUS22698 [CAN5974327.1]; CSSPJE2EN1_LOCUS17271 [CAN5968900.1]; CSSPJE2EN2_LOCUS12009 [CAN6078902.1]; CSSPJE2EN1_LOCUS12351 [CAN5963980.1]; CSSPJE2EN1_LOCUS15625 (fragment) [CAN5967254.1]; CSSPJE2EN2_LOCUS3290 [CAN6070183.1]; CSSPJE2EN1_LOCUS14688 [CAN5966317.1]; CSSPJE2EN2_LOCUS7257 [CAN6074150.1]; CSSPJE2EN1_LOCUS8229 [CAN5959858.1]; CSSPJE2EN2_LOCUS2386 [CAN6069279.1]; CSSPJE2EN1_LOCUS10655 [CAN5962284.1]; CSSPJE2EN2_LOCUS1753 [CAN6068646.1]; CSSPJE2EN1_LOCUS16870 [CAN5968499.1]; CSSPJE2EN1_LOCUS18750 [CAN5970379.1]; CSSPJE2EN1_LOCUS24314 [CAN5975943.1]; CSSPJE2EN1_LOCUS9370 [CAN5960999.1]; CSSPJE2EN1_LOCUS3409 [CAN5955038.1]; CSSPJE2EN1_LOCUS10317 (fragment) [CAN5961946.1]; CSSPJE2EN1_LOCUS9054 [CAN5960683.1]; CSSPJE2EN2_LOCUS18235 [CAN6085128.1]; CSSPJE2EN1_LOCUS4464 [CAN5956093.1]; CSSPJE2EN2_LOCUS6611 [CAN6073504.1]; CSSPJE2EN2_LOCUS13844 [CAN6080737.1]; CSSPJE2EN1_LOCUS11890 [CAN5963519.1]; CSSPJE2EN1_LOCUS14934 [CAN5966563.1]; CSSPJE2EN2_LOCUS7510 [CAN6074403.1]; CSSPJE2EN1_LOCUS109 [CAN5951738.1]; CSSPJE2EN2_LOCUS19593 [CAN6086486.1]; CSSPJE2EN1_LOCUS14689 [CAN5966318.1]
GT1+GT1 (2): CSSPJE2EN2_LOCUS9896 [CAN6076789.1]; CSSPJE2EN2_LOCUS65 [CAN6066958.1]